A KEGG organism pathway
Organism: Lacinutrix sp. Bg11-31 (Prokaryotes > Bacteria > Bacteroidota > Lacinutrix)
Projected from a reference pathway through KEGG orthologs, so not all of it need apply to this organism.

Reactions:
* UDP-alpha-D-galactose <=> UDP-glucose. UDP-glucose <=> UDP-alpha-D-galactose (R00291, EC 5.1.3.2). Catalysed by UDP-glucose 4-epimerase: CW733_05800, galE (CW733_14915).
* D-Tagatose 6-phosphate <=> D-Tagatose 1,6-bisphosphate. D-Tagatose 6-phosphate + ATP <=> D-Tagatose 1,6-bisphosphate + ADP (R03236, EC 2.7.1.11). Catalysed by 6-phosphofructokinase 1: pfkA (CW733_05160).
* D-Tagatose 6-phosphate <=> D-Tagatose 1,6-bisphosphate. CTP + D-Tagatose 6-phosphate <=> CDP + D-Tagatose 1,6-bisphosphate (R03237, EC 2.7.1.11). Catalysed by 6-phosphofructokinase 1: pfkA.
* D-Tagatose 6-phosphate <=> D-Tagatose 1,6-bisphosphate. UTP + D-Tagatose 6-phosphate <=> UDP + D-Tagatose 1,6-bisphosphate (R03238, EC 2.7.1.11). Catalysed by 6-phosphofructokinase 1: pfkA.
* D-Tagatose 6-phosphate <=> D-Tagatose 1,6-bisphosphate. ITP + D-Tagatose 6-phosphate <=> IDP + D-Tagatose 1,6-bisphosphate (R03239, EC 2.7.1.11). Catalysed by 6-phosphofructokinase 1: pfkA.
* Sucrose => D-Glucose + D-Fructose. Sucrose + H2O <=> D-Fructose + D-Glucose (R00801, EC 3.2.1.20). Catalysed by alpha-glucosidase: CW733_05690, CW733_16145.
* D-Glucose 1-phosphate <=> alpha-D-Glucose 6-phosphate (R00959, EC 5.4.2.2). Catalysed by phosphoglucomutase: CW733_02155.

Name of this pathway: Galactose metabolism - Lacinutrix sp. Bg11-31
KEGG pathway laci00052
Class: Metabolism > Carbohydrate metabolism
